Pyrimidine synthesis in Corynebacterium mastitidis DSM 44356
Subsystem of AGORA2 Corynebacterium mastitidis DSM 44356, a genome-scale metabolic model of Corynebacterium mastitidis DSM 44356, version 2.01. It holds 9 reactions and 12 genes.

- 2 ATP + L-glutamine + H2O + Bicarbonate → 2 ADP + Carbamoyl phosphate + L-glutamate + 2 H+ + phosphate in the cytosol. Carbamoyl-Phosphate Synthase (Glutamine-Hydrolysing) (EC 6.3.5.5), encoded by carB [B140_RS0107960] and carA [B140_RS0107955].
- L-aspartate + Carbamoyl phosphate → N-Carbamoyl-L-aspartate + H+ + phosphate in the cytosol. aspartate carbamoyltransferase (EC 2.1.3.2), encoded by B140_RS0109045.
- (S)-dihydroorotate + H2O ⇌ N-Carbamoyl-L-aspartate + H+ in the cytosol. Dihydroorotase (EC 3.5.2.3), encoded by B140_RS0109040.
- ATP + L-glutamine + H2O + UTP → ADP + CTP + L-glutamate + 2 H+ + phosphate in the cytosol. CTP Synthase (Glutamine) (EC 6.3.4.2), encoded by B140_RS0108660.
- (S)-dihydroorotate + Ubiquinone-8 → Orotate + Ubiquinol-8 in the cytosol. dihydoorotic acid dehydrogenase (quinone8) (EC 1.3.5.2), encoded by B140_RS0108300.
- Orotate + 5-Phospho-alpha-D-ribose 1-diphosphate → Orotidine 5-phosphate + Diphosphate in the cytosol. Orotidine-5-phosphate pyrophosphate phosphoribosyltransferase (EC 2.4.2.10), encoded by pyrE [B140_RS0103060].
- H+ + Orotidine 5-phosphate → CO2 + UMP in the cytosol. Orotidine-5-Phosphate Decarboxylase (EC 4.1.1.23), encoded by pyrF [B140_RS0107965].
- (S)-dihydroorotate + Menaquinone 8 → Menaquinol 8 + Orotate in the cytosol. dihydroorotic acid (menaquinone-8) (EC 1.3.5.2), encoded by B140_RS0108300.
- alpha-D-Ribose 5-phosphate + uracil ⇌ H2O + Pseudouridine 5-phosphate in the cytosol. yUMP synthetase (EC 4.2.1.70), encoded by (truB [B140_RS0100380] and truA [B140_RS0105625]) or (unknown gene and B140_RS0108625 and unknown gene and B140_RS0101060 and unknown genes.